Pentose phosphate pathway - Roseicyclus elongatus
KEGG pathway red00030
Organism: Roseicyclus elongatus (Prokaryotes > Bacteria > Alphaproteobacteria > Roseicyclus)
Derived from the reference map by orthology, which does not show that the pathway is active here.
Class: Metabolism > Carbohydrate metabolism

Pentose phosphate pathway, non-oxidative phase, fructose-6P => ribose-5P (module M00007, complete in this genome)
Step 1: D-Fructose 6-phosphate + D-Glyceraldehyde 3-phosphate <=> D-Erythrose 4-phosphate + D-Xylulose 5-phosphate (R01067, EC 2.2.1.1). Catalysed by transketolase: roselon_02486.
Step 2: D-Erythrose 4-phosphate + D-Fructose 6-phosphate <=> Sedoheptulose 7-phosphate + D-Glyceraldehyde 3-phosphate. Sedoheptulose 7-phosphate + D-Glyceraldehyde 3-phosphate <=> D-Erythrose 4-phosphate + D-Fructose 6-phosphate (R08575, EC 2.2.1.2). Catalysed by transaldolase: roselon_01934.
Step 3: Sedoheptulose 7-phosphate + D-Glyceraldehyde 3-phosphate <=> D-Ribose 5-phosphate + D-Xylulose 5-phosphate (R01641, EC 2.2.1.1). Catalysed by transketolase: roselon_02486.
Step 4: D-Xylulose 5-phosphate <=> D-Ribulose 5-phosphate. D-Ribulose 5-phosphate <=> D-Xylulose 5-phosphate (R01529, EC 5.1.3.1). Catalysed by ribulose-phosphate 3-epimerase: roselon_00433.
Step 5: D-Ribulose 5-phosphate <=> D-Ribose 5-phosphate. D-Ribose 5-phosphate <=> D-Ribulose 5-phosphate (R01056, EC 5.3.1.6). Catalysed by ribose 5-phosphate isomerase A: roselon_00089.

Pentose phosphate pathway (Pentose phosphate cycle) (module M00004, partly present)
Step 1: beta-D-Glucose 6-phosphate => D-Glucono-1,5-lactone 6-phosphate. Reaction R02736 or R10907. No gene is listed for this step.
Step 2: D-Glucono-1,5-lactone 6-phosphate => 6-Phospho-D-gluconate. D-Glucono-1,5-lactone 6-phosphate + H2O <=> 6-Phospho-D-gluconate (R02035, EC 3.1.1.31). Catalysed by 6-phosphogluconolactonase: roselon_03056.
Step 3: 6-Phospho-D-gluconate => D-Ribulose 5-phosphate. 6-Phospho-D-gluconate + NADP+ <=> D-Ribulose 5-phosphate + CO2 + NADPH + H+ (R01528, EC 1.1.1.44). Catalysed by 6-phosphogluconate dehydrogenase: roselon_01530. Alternatively: 6-Phospho-D-gluconate + NAD+ <=> D-Ribulose 5-phosphate + CO2 + NADH + H+ (R10221, EC 1.1.1.343). Catalysed by 6-phosphogluconate dehydrogenase: roselon_01530.
Step 4: D-Ribulose 5-phosphate <=> D-Xylulose 5-phosphate. Reaction R01529 (roselon_00433), as in step 4 of module M00007.
Step 5: From the product of step 3: D-Ribulose 5-phosphate <=> D-Ribose 5-phosphate. Reaction R01056 (roselon_00089), as in step 5 of module M00007.
Step 6: D-Ribose 5-phosphate + D-Xylulose 5-phosphate <=> Sedoheptulose 7-phosphate + D-Glyceraldehyde 3-phosphate. Reaction R01641 (roselon_02486), as in step 3 of module M00007.
Step 7: Sedoheptulose 7-phosphate + D-Glyceraldehyde 3-phosphate <=> D-Erythrose 4-phosphate + D-Fructose 6-phosphate. Reaction R08575 (roselon_01934), as in step 2 of module M00007.
Step 8: D-Erythrose 4-phosphate + D-Xylulose 5-phosphate <=> D-Fructose 6-phosphate + D-Glyceraldehyde 3-phosphate. Reaction R01067 (roselon_02486), as in step 1 of module M00007.
Step 9: D-Fructose 6-phosphate <=> alpha-D-Glucose 6-phosphate. alpha-D-Glucose 6-phosphate <=> D-Fructose 6-phosphate (R13199, EC 5.3.1.9). Catalysed by glucose-6-phosphate isomerase: roselon_03055.
Step 10: alpha-D-Glucose 6-phosphate <=> beta-D-Glucose 6-phosphate (R02739, EC 5.3.1.9). Catalysed by glucose-6-phosphate isomerase: roselon_03055.

Entner-Doudoroff pathway, glucose-6P => glyceraldehyde-3P + pyruvate (module M00008, partly present)
Step 1: beta-D-Glucose 6-phosphate => D-Glucono-1,5-lactone 6-phosphate. Reaction R02736. No gene is listed for this step.
Step 2: D-Glucono-1,5-lactone 6-phosphate => 6-Phospho-D-gluconate. Reaction R02035 (roselon_03056), as in step 2 of module M00004.
Step 3: 6-Phospho-D-gluconate => 2-Dehydro-3-deoxy-6-phospho-D-gluconate. 6-Phospho-D-gluconate <=> 2-Dehydro-3-deoxy-6-phospho-D-gluconate + H2O (R02036, EC 4.2.1.12). Catalysed by phosphogluconate dehydratase: roselon_03073.
Step 4: 2-Dehydro-3-deoxy-6-phospho-D-gluconate <=> D-Glyceraldehyde 3-phosphate + Pyruvate (R05605, EC 4.1.2.14). Catalysed by 2-dehydro-3-deoxyphosphogluconate aldolase / (4S)-4-hydroxy-2-oxoglutarate aldolase: roselon_03072.

Further reactions
  D-Fructose 6-phosphate => D-Fructose 1,6-bisphosphate. ATP + D-Fructose 6-phosphate <=> ADP + D-Fructose 1,6-bisphosphate (R00756, EC 2.7.1.11). Catalysed by 6-phosphofructokinase 2: roselon_03007.
  D-Fructose 1,6-bisphosphate <=> D-Glyceraldehyde 3-phosphate. D-Fructose 1,6-bisphosphate <=> Glycerone phosphate + D-Glyceraldehyde 3-phosphate (R01068, EC 4.1.2.13). Catalysed by fructose-bisphosphate aldolase, class I: roselon_02477.
  D-Ribose 5-phosphate <=> 5-Phospho-alpha-D-ribose 1-diphosphate. ATP + D-Ribose 5-phosphate <=> AMP + 5-Phospho-alpha-D-ribose 1-diphosphate (R01049, EC 2.7.6.1). Catalysed by ribose-phosphate pyrophosphokinase: roselon_01955.
  D-Fructose 1,6-bisphosphate => D-Fructose 6-phosphate. D-Fructose 1,6-bisphosphate + H2O <=> D-Fructose 6-phosphate + Orthophosphate (R00762, EC 3.1.3.11). Catalysed by fructose-1,6-bisphosphatase II / sedoheptulose-1,7-bisphosphatase: roselon_03652.
  alpha-D-Glucose 6-phosphate <=> beta-D-Fructose 6-phosphate (R02740, EC 5.3.1.9). Catalysed by glucose-6-phosphate isomerase: roselon_03055.
  D-Gluconic acid => 2-Keto-D-gluconic acid. D-Gluconic acid + FAD <=> 2-Keto-D-gluconic acid + FADH2 (R01741, EC 1.1.99.3). Catalysed by gluconate 2-dehydrogenase alpha chain: roselon_02798.
  D-Glycerate => 2-Phospho-D-glycerate. D-Glycerate + ATP <=> 2-Phospho-D-glycerate + ADP (R08572, EC 2.7.1.165). Catalysed by glycerate 2-kinase: roselon_00713.
  D-Ribose <=> D-Ribose 5-phosphate. ATP + D-Ribose <=> ADP + D-Ribose 5-phosphate (R01051, EC 2.7.1.15). Catalysed by ribokinase: roselon_02237.
  alpha-D-Ribose 1-phosphate <=> D-Ribose 5-phosphate (R01057, EC 5.4.2.7). Catalysed by phosphopentomutase: roselon_03635.
  2-Deoxy-D-ribose 1-phosphate <=> 2-Deoxy-D-ribose 5-phosphate (R02749, EC 5.4.2.7). Catalysed by phosphopentomutase: roselon_03635.
  2-Deoxy-D-ribose 5-phosphate <=> D-Glyceraldehyde 3-phosphate. 2-Deoxy-D-ribose 5-phosphate <=> D-Glyceraldehyde 3-phosphate + Acetaldehyde (R01066, EC 4.1.2.4). Catalysed by deoxyribose-phosphate aldolase: roselon_01706.
  Deoxyribose <=> 2-Deoxy-D-ribose 5-phosphate. 2-Deoxy-D-ribose 5-phosphate + ADP <=> Deoxyribose + ATP (R02750, EC 2.7.1.15). Catalysed by ribokinase: roselon_02237.
  D-Ribose 1,5-bisphosphate => 5-Phospho-alpha-D-ribose 1-diphosphate. D-Ribose 1,5-bisphosphate + ATP <=> 5-Phospho-alpha-D-ribose 1-diphosphate + ADP (R06836, EC 2.7.4.23). Catalysed by ribose 1,5-bisphosphokinase: roselon_02226.

Modules complete in this genome
  PRPP biosynthesis, ribose-5P => PRPP (M00005)
  Pentose phosphate pathway, non-oxidative phase, fructose-6P => ribose-5P (M00007)
